EMBL GEMs Massiliomicrobiota timonensis An13: Transport, Outer Membrane Porin
Organism: Massiliomicrobiota timonensis An13
26 reactions and 1 gene.
The model file names no subsystems; reactions are grouped by the subsystem or pathway that their identifiers have in BiGG, VMH, KEGG or MetaCyc, so a group may be only a fragment of its pathway.

1. N-acetylmuramate transport via diffusion (extracellular to periplasm) (ACMUMtex)
   N-Acetylmuramate [extracellular space] => N-Acetylmuramate [periplasm]

2. L-arginine transport via diffusion (extracellular to periplasm) (ARGtex)
   L-Arginine [extracellular space] <=> L-Arginine [periplasm]

3. L-asparagine transport via diffusion (extracellular to periplasm) (ASNtex)
   L-Asparagine [extracellular space] <=> L-Asparagine [periplasm]

4. L-aspartate transport via diffusion (extracellular to periplasm) (ASPtex)
   L-Aspartate [extracellular space] <=> L-Aspartate [periplasm]

5. Calcium (Ca+2) transport via diffusion (extracellular to periplasm) (CA2tex), EC 3.6.3.8
   Calcium [extracellular space] <=> Calcium [periplasm]

6. Cadmium (Cd+2) transport via diffusion (extracellular to periplasm) (CD2tex)
   Cadmium [extracellular space] <=> Cadmium [periplasm]

7. Cellobiose transport transport via diffusion extracellular to periplasm (CLBtex)
   Cellobiose [extracellular space] <=> Cellobiose [periplasm]
   Genes: WP_087359016.1

8. Cellobiose transport via permease (CLBtpp)
   Cellobiose [periplasm] => Cellobiose [cytosol]

9. Chloride (Cl-1) transport via diffusion (extracellular to periplasm) (CLtex)
   Chloride [extracellular space] <=> Chloride [periplasm]

10. Copper (Cu+2) transport via diffusion (extracellular to periplasm) (CU2tex)
   Cu2+ [extracellular space] <=> Cu2+ [periplasm]

11. D-arabinose transport via diffusion (extracellular to periplasm) (DARBtex)
   D Arabinose [extracellular space] <=> D Arabinose [periplasm]
   Genes: WP_087359016.1

12. Glycero-3-phosphoethanolamine transport via diffusion (extracellular to periplasm) (G3PEtex)
   Sn-Glycero-3-phosphoethanolamine [extracellular space] <=> Sn-Glycero-3-phosphoethanolamine [periplasm]

13. L-glutamine transport via diffusion (extracellular to periplasm) (GLNtex)
   L-Glutamine [extracellular space] <=> L-Glutamine [periplasm]

14. H2O transport via diffusion (extracellular to periplasm) (H2Otex)
   H2O [extracellular space] <=> H2O [periplasm]
   Genes: none (spontaneous)

15. L-histidine transport via diffusion (extracellular to periplasm) (HIStex)
   L-Histidine [extracellular space] <=> L-Histidine [periplasm]

16. L-alanyl-L-glutamate transport via diffusion (extracellular to periplasm) (LALALGLUtex)
   L-alanine-L-glutamate [extracellular space] <=> L-alanine-L-glutamate [periplasm]

17. Melibiose transport via diffusion (extracellular to periplasm) (MELIBtex)
   Melibiose [extracellular space] <=> Melibiose [periplasm]

18. Magnesium (Mg+2) transport via diffusion (extracellular to periplasm) (MG2tex)
   Magnesium [extracellular space] <=> Magnesium [periplasm]

19. Manganese (Mn+2) transport via diffusion (extracellular to periplasm) (MNtex)
   Mn2+ [extracellular space] <=> Mn2+ [periplasm]

20. Ammonia transport via diffusion (extracellular to periplasm) (NH4tex)
   Ammonium [extracellular space] <=> Ammonium [periplasm]
   Genes: none (spontaneous)

21. Putrescine transport via diffusion (extracellular to periplasm) (PTRCtex)
   Putrescine [extracellular space] <=> Putrescine [periplasm]

22. Pyruvate transport via diffusion (extracellular to periplasm) (PYRtex)
   Pyruvate [extracellular space] <=> Pyruvate [periplasm]

23. Raffinose transport transport via diffusion extracellular to periplasm (RAFFtex)
   Raffinose [extracellular space] <=> Raffinose [periplasm]
   Genes: WP_087359016.1

24. Salicin transport transport via diffusion extracellular to periplasm (SALCNtex)
   Salicin [extracellular space] <=> Salicin [periplasm]
   Genes: WP_087359016.1

25. Sulfate transport via diffusion (extracellular to periplasm) (SO4tex)
   Sulfate [extracellular space] <=> Sulfate [periplasm]

26. Zinc (Zn+2) transport via diffusion (extracellular to periplasm) (Zn2tex)
   Zinc [extracellular space] <=> Zinc [periplasm]